A KEGG organism pathway
Organism: Microbispora hainanensis (Prokaryotes > Bacteria > Actinomycetota > Microbispora)
Derived from the reference map by orthology, which does not show that the pathway is active here.

[Reactions]
* UDP-N-acetyl-alpha-D-glucosamine => UDP-N-acetyl-3-(1-carboxyvinyl)-D-glucosamine. Phosphoenolpyruvate + UDP-N-acetyl-alpha-D-glucosamine <=> UDP-N-acetyl-3-(1-carboxyvinyl)-D-glucosamine + Orthophosphate (R00660, EC 2.5.1.7). Catalysed by UDP-N-acetylglucosamine 1-carboxyvinyltransferase: murA (OHB01_12155), murA (OHB01_24425).
* UDP-N-acetyl-3-(1-carboxyvinyl)-D-glucosamine => UDP-N-acetylmuramate. UDP-N-acetylmuramate + NAD+ <=> UDP-N-acetyl-3-(1-carboxyvinyl)-D-glucosamine + NADH + H+ (R03191, EC 1.3.1.98). Catalysed by UDP-N-acetylmuramate dehydrogenase: OHB01_14545.
* UDP-N-acetylmuramate => UDP-N-acetylmuramoyl-L-alanine. ATP + UDP-N-acetylmuramate + L-Alanine <=> ADP + Orthophosphate + UDP-N-acetylmuramoyl-L-alanine (R03193, EC 6.3.2.8). Catalysed by UDP-N-acetylmuramate--alanine ligase: murC (OHB01_24220).
* UDP-N-acetylmuramoyl-L-alanine => UDP-N-acetylmuramoyl-L-alanyl-D-glutamate. ATP + UDP-N-acetylmuramoyl-L-alanine + D-Glutamate <=> ADP + Orthophosphate + UDP-N-acetylmuramoyl-L-alanyl-D-glutamate (R02783, EC 6.3.2.9). Catalysed by UDP-N-acetylmuramoylalanine--D-glutamate ligase: murD (OHB01_24205).
* UDP-N-acetylmuramoyl-L-alanyl-gamma-D-glutamyl-L-lysine + D-Alanyl-D-alanine => UDPMurNAc(oyl-L-Ala-D-gamma-Glu-L-Lys-D-Ala-D-Ala). ATP + UDP-N-acetylmuramoyl-L-alanyl-gamma-D-glutamyl-L-lysine + D-Alanyl-D-alanine <=> ADP + Orthophosphate + UDPMurNAc(oyl-L-Ala-D-gamma-Glu-L-Lys-D-Ala-D-Ala) (R04573, EC 6.3.2.10). Catalysed by UDP-N-acetylmuramoyl-tripeptide--D-alanyl-D-alanine ligase: OHB01_24195.
* UDPMurNAc(oyl-L-Ala-D-gamma-Glu-L-Lys-D-Ala-D-Ala) + di-trans,poly-cis-Undecaprenyl phosphate => MurAc(oyl-L-Ala-D-gamma-Glu-L-Lys-D-Ala-D-Ala)-diphospho-undecaprenol. UDPMurNAc(oyl-L-Ala-D-gamma-Glu-L-Lys-D-Ala-D-Ala) + di-trans,poly-cis-Undecaprenyl phosphate <=> UMP + MurAc(oyl-L-Ala-D-gamma-Glu-L-Lys-D-Ala-D-Ala)-diphospho-undecaprenol (R05629, EC 2.7.8.13). Catalysed by phospho-N-acetylmuramoyl-pentapeptide-transferase: mraY (OHB01_24200).
* MurAc(oyl-L-Ala-D-gamma-Glu-L-Lys-D-Ala-D-Ala)-diphospho-undecaprenol => Undecaprenyl-diphospho-N-acetylmuramoyl-(N-acetylglucosamine)-L-alanyl-gamma-D-glutamyl-L-lysyl-D-alanyl-D-alanine. MurAc(oyl-L-Ala-D-gamma-Glu-L-Lys-D-Ala-D-Ala)-diphospho-undecaprenol + UDP-N-acetyl-alpha-D-glucosamine <=> Undecaprenyl-diphospho-N-acetylmuramoyl-(N-acetylglucosamine)-L-alanyl-gamma-D-glutamyl-L-lysyl-D-alanyl-D-alanine + UDP (R05662, EC 2.4.1.227). Catalysed by UDP-N-acetylglucosamine--N-acetylmuramyl-(pentapeptide) pyrophosphoryl-undecaprenol N-acetylglucosamine transferase: OHB01_10275, murG (OHB01_24215).
* Undecaprenyl-diphospho-N-acetylmuramoyl-(N-acetylglucosamine)-L-alanyl-gamma-D-glutamyl-L-lysyl-D-alanyl-D-alanine => Undecaprenyl-diphospho-N-acetylmuramoyl-(N-acetylglucosamine)-L-alanyl-D-isoglutaminyl-L-lysyl-D-alanyl-D-alanine. ATP + Undecaprenyl-diphospho-N-acetylmuramoyl-(N-acetylglucosamine)-L-alanyl-gamma-D-glutamyl-L-lysyl-D-alanyl-D-alanine + Ammonia <=> ADP + Orthophosphate + Undecaprenyl-diphospho-N-acetylmuramoyl-(N-acetylglucosamine)-L-alanyl-D-isoglutaminyl-L-lysyl-D-alanyl-D-alanine (R05030, EC 6.3.5.13). Catalysed by lipid II isoglutaminyl synthase (glutamine-hydrolysing): OHB01_15315; lipid II isoglutaminyl synthase (glutamine-hydrolysing): OHB01_15310.
* UDP-N-acetylmuramoyl-L-alanyl-D-glutamate => UDP-N-acetylmuramoyl-L-alanyl-gamma-D-glutamyl-meso-2,6-diaminopimelate. ATP + UDP-N-acetylmuramoyl-L-alanyl-D-glutamate + meso-2,6-Diaminoheptanedioate <=> ADP + Orthophosphate + UDP-N-acetylmuramoyl-L-alanyl-gamma-D-glutamyl-meso-2,6-diaminopimelate (R02788, EC 6.3.2.13). Catalysed by UDP-N-acetylmuramoyl-L-alanyl-D-glutamate--2,6-diaminopimelate ligase: OHB01_24190.
* UDP-N-acetylmuramoyl-L-alanyl-gamma-D-glutamyl-meso-2,6-diaminopimelate + D-Alanyl-D-alanine => UDP-N-acetylmuramoyl-L-alanyl-D-glutamyl-6-carboxy-L-lysyl-D-alanyl-D-alanine. ATP + UDP-N-acetylmuramoyl-L-alanyl-gamma-D-glutamyl-meso-2,6-diaminopimelate + D-Alanyl-D-alanine <=> ADP + Orthophosphate + UDP-N-acetylmuramoyl-L-alanyl-D-glutamyl-6-carboxy-L-lysyl-D-alanyl-D-alanine (R04617, EC 6.3.2.10). Catalysed by UDP-N-acetylmuramoyl-tripeptide--D-alanyl-D-alanine ligase: OHB01_24195.
* UDP-N-acetylmuramoyl-L-alanyl-D-glutamyl-6-carboxy-L-lysyl-D-alanyl-D-alanine + di-trans,poly-cis-Undecaprenyl phosphate => Undecaprenyl-diphospho-N-acetylmuramoyl-L-alanyl-D-glutamyl-meso-2,6-diaminopimeloyl-D-alanyl-D-alanine. UDP-N-acetylmuramoyl-L-alanyl-D-glutamyl-6-carboxy-L-lysyl-D-alanyl-D-alanine + di-trans,poly-cis-Undecaprenyl phosphate <=> UMP + Undecaprenyl-diphospho-N-acetylmuramoyl-L-alanyl-D-glutamyl-meso-2,6-diaminopimeloyl-D-alanyl-D-alanine (R05630, EC 2.7.8.13). Catalysed by phospho-N-acetylmuramoyl-pentapeptide-transferase: mraY.
* Undecaprenyl-diphospho-N-acetylmuramoyl-L-alanyl-D-glutamyl-meso-2,6-diaminopimeloyl-D-alanyl-D-alanine => Undecaprenyl-diphospho-N-acetylmuramoyl-(N-acetylglucosamine)-L-alanyl-D-glutamyl-meso-2,6-diaminopimeloyl-D-alanyl-D-alanine. Undecaprenyl-diphospho-N-acetylmuramoyl-L-alanyl-D-glutamyl-meso-2,6-diaminopimeloyl-D-alanyl-D-alanine + UDP-N-acetyl-alpha-D-glucosamine <=> Undecaprenyl-diphospho-N-acetylmuramoyl-(N-acetylglucosamine)-L-alanyl-D-glutamyl-meso-2,6-diaminopimeloyl-D-alanyl-D-alanine + UDP (R05032, EC 2.4.1.227). Catalysed by UDP-N-acetylglucosamine--N-acetylmuramyl-(pentapeptide) pyrophosphoryl-undecaprenol N-acetylglucosamine transferase: OHB01_10275, murG.
* UDP-N-acetyl-3-(1-carboxyvinyl)-D-glucosamine => UDP-N-acetylmuramate. UDP-N-acetylmuramate + NADP+ <=> UDP-N-acetyl-3-(1-carboxyvinyl)-D-glucosamine + NADPH + H+ (R03192, EC 1.3.1.98). Catalysed by UDP-N-acetylmuramate dehydrogenase: OHB01_14545.
* D-Alanine <=> D-Alanyl-D-alanine. ATP + 2 D-Alanine <=> ADP + Orthophosphate + D-Alanyl-D-alanine (R01150, EC 6.3.2.4). Catalysed by D-alanine-D-alanine ligase: OHB01_02665, OHB01_09900.
* di-trans,poly-cis-Undecaprenyl diphosphate => di-trans,poly-cis-Undecaprenyl phosphate. di-trans,poly-cis-Undecaprenyl diphosphate + H2O <=> di-trans,poly-cis-Undecaprenyl phosphate + Orthophosphate (R05627, EC 3.6.1.27). Catalysed by undecaprenyl-diphosphatase: OHB01_34145.

[Other genes on the map]
* OHB01_11120: FtsW/RodA/SpoVE family cell cycle protein [K03588; EC 2.4.99.28]
* ftsW (OHB01_24210): putative lipid II flippase FtsW [K03588; EC 2.4.99.28]
* rodA (OHB01_19325): rod shape-determining protein RodA [K05837; EC 2.4.99.28]
* rodA (OHB01_39840): rod shape-determining protein RodA [K05837; EC 2.4.99.28]
* mrdA (OHB01_19330): penicillin-binding protein 2 [K05515; EC 3.4.16.4]
* mrdA (OHB01_39845): penicillin-binding protein 2 [K05515; EC 3.4.16.4]
* OHB01_24185: penicillin-binding protein 2 [K03587; EC 3.4.16.4]
* OHB01_11115: penicillin-binding transpeptidase domain-containing protein [K05364]
* OHB01_01530: D-alanyl-D-alanine carboxypeptidase [K07258; EC 3.4.16.4]
* OHB01_16725: D-alanyl-D-alanine carboxypeptidase [K07258; EC 3.4.16.4]
* OHB01_28200: D-alanyl-D-alanine carboxypeptidase [K07258; EC 3.4.16.4]
* OHB01_30955: hypothetical protein [K07258; EC 3.4.16.4]
* dacB (OHB01_02910): D-alanyl-D-alanine carboxypeptidase/D-alanyl-D-alanine-endopeptidase [K07259; EC 3.4.16.4, 3.4.21.-]
* dacB (OHB01_08320): D-alanyl-D-alanine carboxypeptidase/D-alanyl-D-alanine-endopeptidase [K07259; EC 3.4.16.4, 3.4.21.-]

The pathway described above: Peptidoglycan biosynthesis - Microbispora hainanensis
KEGG pathway mhai00550
Class: Metabolism > Glycan biosynthesis and metabolism
